Protein biosynthesis > organelle machinery > mitochondrial ribosome > large ribosomal subunit proteome > component mtRPL2-C-terminal
Glycine max, MapMan bin assignment (PLAZA 5.0)

Identifier: 17.7.1.1.3
Parent bin: Protein biosynthesis > organelle machinery > mitochondrial ribosome > large ribosomal subunit proteome

Genes assigned to this bin (2):
- LOC100527286 (60S ribosomal protein L2-like)
- LOC100792418 (60S ribosomal protein L2, mitochondrial-like)
